Vitamins and Cofactor Biosynthesis in Sideroxydans lithotrophicus ES 1
Subsystem of EMBL GEMs Sideroxydans lithotrophicus ES 1, a genome-scale metabolic model of Sideroxydans lithotrophicus ES 1. It holds 5 reactions and 3 genes.
The model file names no subsystems; reactions are grouped by the subsystem or pathway that their identifiers have in BiGG, VMH, KEGG or MetaCyc, so a group may be only a fragment of its pathway.

1. Hydroxymethylpyrimidine kinase (CTP)
   4-Amino-5-hydroxymethyl-2-methylpyrimidine + CTP -> 4-Amino-2-methyl-5-phosphomethylpyrimidine + CDP + H+  (cytosol)
   Genes: WP_083774980.1

2. Hydroxymethylpyrimidine kinase (UTP)
   4-Amino-5-hydroxymethyl-2-methylpyrimidine + UTP -> 4-Amino-2-methyl-5-phosphomethylpyrimidine + H+ + UDP  (cytosol)
   Genes: WP_083774980.1

3. Hydroxymethylpyrimidine kinase (GTP)
   4-Amino-5-hydroxymethyl-2-methylpyrimidine + GTP -> 4-Amino-2-methyl-5-phosphomethylpyrimidine + GDP + H+  (cytosol)
   Genes: WP_083774980.1

4. 2C-methyl-D-erythritol 2,4 cyclodiphosphate dehydratase
   2-C-methyl-D-erythritol 2,4-cyclodiphosphate + H+ + Ferredoxin (reduced form 4:2) -> 1-hydroxy-2-methyl-2-(E)-butenyl 4-diphosphate + H2O + Ferredoxin (oxidized form 4:2)  (cytosol)
   Genes: WP_013029549.1

5. Phosphopantothenate-cysteine ligase, EC 6.3.2.5
   D-4'-Phosphopantothenate + CTP + L-Cysteine -> N-((R)-4-Phosphopantothenoyl)-L-cysteine + CDP + H+ + Phosphate  (cytosol)
   Genes: WP_013028889.1

Genes: WP_083774980.1, WP_013029549.1, WP_013028889.1